# Protein modification > glycosylation > N-linked glycosylation > dolichol-phosphate-linked oligosaccharide precursor assembly > alpha-1,2 glucosyltransferase (ALG10)

Organism: Marchantia polymorpha
Source: MapMan bin assignment (MapMan store resource 538)

Genes assigned to this bin (1):
- mapoly0047s0019

Identifier: 18.1.1.4.11
Parent bin: Protein modification > glycosylation > N-linked glycosylation > dolichol-phosphate-linked oligosaccharide precursor assembly
